Lipoprotein biosynthesis (diacylglyceryl transfer) in Arthrobacter wenxiniae

Class: Protein modification. Proteins placed by automatic annotation (unreviewed entries).

Member: phosphatidylglycerol--prolipoprotein diacylglyceryl transferase (EC 2.5.1.145). Genes: lgt (G6034_09515, A0A7Y7IHT8), lgt (G6034_17975, A0A7Y7M075)
  L-cysteinyl-[prolipoprotein] + a 1,2-diacyl-sn-glycero-3-phospho-(1'-sn-glycerol) = an S-1,2-diacyl-sn-glyceryl-L-cysteinyl-[prolipoprotein] + sn-glycerol 1-phosphate + H(+) [RHEA:56712]
